O-Antigen nucleotide sugar biosynthesis - Sphingomonas bisphenolicum
KEGG pathway sbin00541
Organism: Sphingomonas bisphenolicum (Prokaryotes > Bacteria > Alphaproteobacteria > Sphingomonas)
Genes are placed on KEGG's reference pathway by orthology. The organism may not use every step.
Class: Metabolism > Glycan biosynthesis and metabolism

dTDP-L-Rha biosynthesis, Glc-1P => dTDP-L-Rha (module M00793, complete in this genome)
(1) D-Glucose 1-phosphate => dTDP-glucose. dTTP + D-Glucose 1-phosphate <=> Diphosphate + dTDP-glucose (R02328, EC 2.7.7.24). Catalysed by glucose-1-phosphate thymidylyltransferase: rmlA (SBA_ch1_36310).
(2) dTDP-glucose => dTDP-4-oxo-6-deoxy-D-glucose. dTDP-glucose <=> dTDP-4-oxo-6-deoxy-D-glucose + H2O (R06513, EC 4.2.1.46). Catalysed by dTDP-glucose 4,6-dehydratase: rfbB (SBA_ch1_36280).
(3) dTDP-4-oxo-6-deoxy-D-glucose <=> dTDP-4-dehydro-beta-L-rhamnose (R06514, EC 5.1.3.13). Catalysed by dTDP-4-dehydrorhamnose 3,5-epimerase: SBA_ch1_36300.
(4) dTDP-4-dehydro-beta-L-rhamnose => dTDP-L-rhamnose. dTDP-L-rhamnose + NADP+ <=> dTDP-4-dehydro-beta-L-rhamnose + NADPH + H+ (R02777, EC 1.1.1.133). Catalysed by dTDP-4-dehydrorhamnose reductase: rfbD (SBA_ch1_36290).

UDP-ManNAcA biosynthesis, UDP-GlcNAc => UDP-ManNAcA (module M01014, complete in this genome)
(1) UDP-N-acetyl-alpha-D-glucosamine <=> UDP-N-acetyl-D-mannosamine (R00420, EC 5.1.3.14). Catalysed by UDP-N-acetylglucosamine 2-epimerase (non-hydrolysing): wecB (SBA_ch1_26610).
(2) UDP-N-acetyl-D-mannosamine => UDP-N-acetyl-D-mannosaminouronate. UDP-N-acetyl-D-mannosamine + 2 NAD+ + H2O <=> UDP-N-acetyl-D-mannosaminouronate + 2 NADH + 2 H+ (R03317, EC 1.1.1.336). Catalysed by UDP-N-acetyl-D-mannosaminuronic acid dehydrogenase: wecC (SBA_ch1_26590).

CMP-KDO biosynthesis, ribulose-5P => CMP-KDO (module M00063, partly present)
(1) D-Ribulose 5-phosphate <=> D-Arabinose 5-phosphate. D-Arabinose 5-phosphate <=> D-Ribulose 5-phosphate (R01530, EC 5.3.1.13). Catalysed by arabinose-5-phosphate isomerase: SBA_ch1_01740.
(2) D-Arabinose 5-phosphate => 3-Deoxy-D-manno-octulosonate 8-phosphate. 3-Deoxy-D-manno-octulosonate 8-phosphate + Orthophosphate <=> Phosphoenolpyruvate + D-Arabinose 5-phosphate + H2O (R03254, EC 2.5.1.55). Catalysed by 2-dehydro-3-deoxyphosphooctonate aldolase (KDO 8-P synthase): kdsA (SBA_ch1_09120).
(3) 3-Deoxy-D-manno-octulosonate 8-phosphate => 3-Deoxy-D-manno-octulosonate. Reaction R03350. No gene is listed for this step.
(4) 3-Deoxy-D-manno-octulosonate => CMP-3-deoxy-D-manno-octulosonate. CTP + 3-Deoxy-D-manno-octulosonate <=> Diphosphate + CMP-3-deoxy-D-manno-octulosonate (R03351, EC 2.7.7.38). Catalysed by 3-deoxy-manno-octulosonate cytidylyltransferase (CMP-KDO synthetase): SBA_ch1_01730.

Further reactions
- UDP-glucose => UDP-glucuronate. UDP-glucose + H2O + 2 NAD+ <=> UDP-glucuronate + 2 NADH + 2 H+ (R00286, EC 1.1.1.22). Catalysed by UDPglucose 6-dehydrogenase: ugdH (SBA_ch1_26620).
- D-Glucose 1-phosphate <=> CDP-glucose. CTP + D-Glucose 1-phosphate <=> Diphosphate + CDP-glucose (R00956, EC 2.7.7.33). Catalysed by glucose-1-phosphate cytidylyltransferase: rfbF (SBA_ch2_2930).
- D-Mannose 1-phosphate <=> GDP-mannose. GTP + D-Mannose 1-phosphate <=> Diphosphate + GDP-mannose (R00885, EC 2.7.7.13). Catalysed by mannose-1-phosphate guanylyltransferase / mannose-6-phosphate isomerase: SBA_ch1_14200, SBA_pBAR3_1570.
- D-Glucose 1-phosphate <=> UDP-glucose. UTP + D-Glucose 1-phosphate <=> Diphosphate + UDP-glucose (R00289, EC 2.7.7.9). Catalysed by UTP--glucose-1-phosphate uridylyltransferase: galU (SBA_ch1_07290).
- N-Acetyl-alpha-D-glucosamine 1-phosphate => UDP-N-acetyl-alpha-D-glucosamine. UTP + N-Acetyl-alpha-D-glucosamine 1-phosphate <=> Diphosphate + UDP-N-acetyl-alpha-D-glucosamine (R00416, EC 2.7.7.23). Catalysed by bifunctional UDP-N-acetylglucosamine pyrophosphorylase / glucosamine-1-phosphate N-acetyltransferase: glmU (SBA_ch1_33850).

Modules complete in this genome
- dTDP-L-Rha biosynthesis, Glc-1P => dTDP-L-Rha (M00793)
- UDP-ManNAcA biosynthesis, UDP-GlcNAc => UDP-ManNAcA (M01014)
